Carbohydrate-active enzymes of one genome, by CAZy family (locus or protein name [GenBank protein]).
GlycosylTransferases (GT) in 3 proteins

GT2
  BIX62_00155 [ARQ37018.1]
  BIX62_02785 [ARQ37465.1]
  BIX62_00415 [ARQ37066.1]

Name of this entry: Mycoplasmoides pneumoniae FL1.